Fatty acid elongation - Neofusicoccum parvum
KEGG pathway npa00062
Organism: Neofusicoccum parvum (Eukaryotes > Fungi > Ascomycetes > Dothideomycetes)
Genes are placed on KEGG's reference pathway by orthology. The organism may not use every step.
Class: Metabolism > Lipid metabolism

Reactions:
* (3S)-3-Hydroxyacyl-CoA <=> trans-2,3-Dehydroacyl-CoA. (3S)-3-Hydroxyacyl-CoA <=> trans-2,3-Dehydroacyl-CoA + H2O (R02685, EC 4.2.1.17). Catalysed by enoyl-CoA hydratase: UCRNP2_4123, UCRNP2_3213.
* trans-2,3-Dehydroacyl-CoA => Acyl-CoA. Acyl-CoA + NADP+ <=> trans-2,3-Dehydroacyl-CoA + NADPH + H+ (R07162, EC 1.3.1.38). Catalysed by mitochondrial enoyl-[acyl-carrier protein] reductase / trans-2-enoyl-CoA reductase: UCRNP2_5177.
* (S)-Hydroxyhexanoyl-CoA <=> trans-Hex-2-enoyl-CoA. (S)-Hydroxyhexanoyl-CoA <=> trans-Hex-2-enoyl-CoA + H2O (R04749, EC 4.2.1.17). Catalysed by enoyl-CoA hydratase: UCRNP2_4123, UCRNP2_3213.
* trans-Hex-2-enoyl-CoA => Hexanoyl-CoA. trans-Hex-2-enoyl-CoA + NADPH + H+ <=> Hexanoyl-CoA + NADP+ (R06985, EC 1.3.1.38). Catalysed by mitochondrial enoyl-[acyl-carrier protein] reductase / trans-2-enoyl-CoA reductase: UCRNP2_5177.
* (S)-3-Hydroxyoctanoyl-CoA <=> trans-Oct-2-enoyl-CoA. (S)-3-Hydroxyoctanoyl-CoA <=> trans-Oct-2-enoyl-CoA + H2O (R04746, EC 4.2.1.17). Catalysed by enoyl-CoA hydratase: UCRNP2_4123, UCRNP2_3213.
* trans-Oct-2-enoyl-CoA => Octanoyl-CoA. Octanoyl-CoA + NADP+ <=> trans-Oct-2-enoyl-CoA + NADPH + H+ (R03776, EC 1.3.1.38). Catalysed by mitochondrial enoyl-[acyl-carrier protein] reductase / trans-2-enoyl-CoA reductase: UCRNP2_5177.
* (S)-Hydroxydecanoyl-CoA <=> trans-Dec-2-enoyl-CoA. (S)-Hydroxydecanoyl-CoA <=> trans-Dec-2-enoyl-CoA + H2O (R04744, EC 4.2.1.17). Catalysed by enoyl-CoA hydratase: UCRNP2_4123, UCRNP2_3213.
* trans-Dec-2-enoyl-CoA => Decanoyl-CoA. Decanoyl-CoA + NADP+ <=> trans-Dec-2-enoyl-CoA + NADPH + H+ (R04753, EC 1.3.1.38). Catalysed by mitochondrial enoyl-[acyl-carrier protein] reductase / trans-2-enoyl-CoA reductase: UCRNP2_5177.
* (S)-3-Hydroxydodecanoyl-CoA <=> 2-trans-Dodecenoyl-CoA. (S)-3-Hydroxydodecanoyl-CoA <=> 2-trans-Dodecenoyl-CoA + H2O (R04170, EC 4.2.1.17). Catalysed by enoyl-CoA hydratase: UCRNP2_4123, UCRNP2_3213.
* 2-trans-Dodecenoyl-CoA => Lauroyl-CoA. Lauroyl-CoA + NADP+ <=> 2-trans-Dodecenoyl-CoA + NADPH + H+ (R03856, EC 1.3.1.38). Catalysed by mitochondrial enoyl-[acyl-carrier protein] reductase / trans-2-enoyl-CoA reductase: UCRNP2_5177.
* (S)-3-Hydroxytetradecanoyl-CoA <=> trans-Tetradec-2-enoyl-CoA. (S)-3-Hydroxytetradecanoyl-CoA <=> trans-Tetradec-2-enoyl-CoA + H2O (R04740, EC 4.2.1.17). Catalysed by enoyl-CoA hydratase: UCRNP2_4123, UCRNP2_3213.
* trans-Tetradec-2-enoyl-CoA => Tetradecanoyl-CoA. Tetradecanoyl-CoA + NADP+ <=> trans-Tetradec-2-enoyl-CoA + NADPH + H+ (R03989, EC 1.3.1.38). Catalysed by mitochondrial enoyl-[acyl-carrier protein] reductase / trans-2-enoyl-CoA reductase: UCRNP2_5177.
* (S)-3-Hydroxyhexadecanoyl-CoA <=> trans-Hexadec-2-enoyl-CoA. (S)-3-Hydroxyhexadecanoyl-CoA <=> trans-Hexadec-2-enoyl-CoA + H2O (R04738, EC 4.2.1.17). Catalysed by enoyl-CoA hydratase: UCRNP2_4123, UCRNP2_3213.
* trans-Hexadec-2-enoyl-CoA => Palmitoyl-CoA. Palmitoyl-CoA + NADP+ <=> trans-Hexadec-2-enoyl-CoA + NADPH + H+ (R01278, EC 1.3.1.38). Catalysed by mitochondrial enoyl-[acyl-carrier protein] reductase / trans-2-enoyl-CoA reductase: UCRNP2_5177.
* Palmitoyl-CoA => Hexadecanoic acid. Palmitoyl-CoA + H2O <=> CoA + Hexadecanoic acid (R01274, EC 3.1.2.22). Catalysed by palmitoyl-protein thioesterase: UCRNP2_9107.
* Malonyl-CoA + Very-long-chain acyl-CoA => Very-long-chain 3-oxoacyl-CoA. Very-long-chain acyl-CoA + Malonyl-CoA <=> Very-long-chain 3-oxoacyl-CoA + CO2 + CoA (R10825, EC 2.3.1.199). Catalysed by fatty acid elongase 3: UCRNP2_8526, UCRNP2_7018.
* Very-long-chain 3-oxoacyl-CoA => Very-long-chain (3R)-3-hydroxyacyl-CoA. Very-long-chain (3R)-3-hydroxyacyl-CoA + NADP+ <=> Very-long-chain 3-oxoacyl-CoA + NADPH + H+ (R10826, EC 1.1.1.330). Catalysed by 17beta-estradiol 17-dehydrogenase / very-long-chain 3-oxoacyl-CoA reductase: UCRNP2_9795.
* Very-long-chain (3R)-3-hydroxyacyl-CoA => Very-long-chain trans-2,3-dehydroacyl-CoA. Very-long-chain (3R)-3-hydroxyacyl-CoA <=> Very-long-chain trans-2,3-dehydroacyl-CoA + H2O (R10827, EC 4.2.1.134). Catalysed by very-long-chain (3R)-3-hydroxyacyl-CoA dehydratase: UCRNP2_4724.
* Very-long-chain trans-2,3-dehydroacyl-CoA => Long-chain acyl-CoA. Very-long-chain acyl-CoA + NADP+ <=> Very-long-chain trans-2,3-dehydroacyl-CoA + NADPH + H+ (R10828, EC 1.3.1.93). Catalysed by very-long-chain enoyl-CoA reductase: UCRNP2_7555.

Modules complete in this genome:
* Fatty acid elongation in endoplasmic reticulum (M00415)
